A KEGG organism pathway
Organism: Paenibacillus aurantius (Prokaryotes > Bacteria > Bacilli > Paenibacillus)
Derived from the reference map by orthology, which does not show that the pathway is active here.

Reactions:
* 3-Chloro-2-methyldienelactone => 3-Chloro-2-methylmaleylacetate. 3-Chloro-2-methyldienelactone + H2O <=> 3-Chloro-2-methylmaleylacetate (R09220, EC 3.1.1.45). Catalysed by carboxymethylenebutenolidase: MJA45_23725.
* 2-Chloro-5-methyl-cis-dienelactone => 2-Chloro-5-methylmaleylacetate. 2-Chloro-5-methyl-cis-dienelactone + H2O <=> 2-Chloro-5-methylmaleylacetate (R09222, EC 3.1.1.45). Catalysed by carboxymethylenebutenolidase: MJA45_23725.

This pathway is Toluene degradation - Paenibacillus aurantius.
KEGG pathway paun00623
Class: Metabolism > Xenobiotics biodegradation and metabolism
